MapMan bin: Protein homeostasis > proteolysis > metallopeptidase activities > aminopeptidase activities > M24-class methionyl aminopeptidase (MAP1)
Species: Setaria italica
Database: MapMan bin assignment (PLAZA 5.0)
Identifier: 19.4.5.6.1
Parent bin: Protein homeostasis > proteolysis > metallopeptidase activities > aminopeptidase activities

Genes assigned to this bin (5):
Seita.6G024600, Seita.2G327600, Seita.1G329200, Seita.7G232200, Seita.9G197100
